AGORA2 Bacillus pseudofirmus OF4: Methionine and cysteine metabolism
Organism: Bacillus pseudofirmus OF4
28 reactions and 37 genes.

reaction | equation | compartment | EC | gene rule | PMID
5MTHCYST: Methyltransferase | 5 Methyltetrahydropteroyltri L glutamate + S-Adenosyl-L-homocysteine + H+ <-> S-Adenosyl-L-methionine + Tetrahydropteroyltri L glutamate | cytosol | 2.1.1.- | g.1270.peg.3947 | -
AHCYSNS_r: S-adenosylhomocysteine nucleosidase reversible | S-Adenosyl-L-homocysteine + H2O <-> Adenine + S-Ribosyl-L-homocysteine | cytosol | 3.2.2.9 | (g.1270.peg.3618 or g.1270.peg.1717) and (g.1270.peg.3618 or g.1270.peg.1717) | -
RHCCE: S-ribosylhomocysteine cleavage enzyme | S-Ribosyl-L-homocysteine -> 4,5-dihydroxy-2,3-pentanedione + L-homocysteine | cytosol | 4.4.1.21 | g.1270.peg.4129 | -
AHSERL3: O-Acetyl-L-homoserine acetate-lyase | O-Acetyl-L-homoserine + Reduced thioredoxin + thiosulfate(2-) <-> Acetate + H+ + L-homocysteine + Sulfite + Oxidized thioredoxin | cytosol | 2.5.1.49 | 398511.4.peg.962 | -
CYSS3r: cysteine synthase (Thiosulfate) | O-Acetyl-L-serine + Reduced thioredoxin + thiosulfate(2-) <-> Acetate + L-cysteine + H+ + Sulfite + Oxidized thioredoxin | cytosol | 2.5.1.47 | 398511.4.peg.1621 or 398511.4.peg.3884 or 398511.4.peg.789 | -
CYSDS: Cysteine Desulfhydrase | L-cysteine + H2O -> Hydrogen sulfide + Ammonium + Pyruvate | cytosol | 4.4.1.1 | g.1270.peg.825 | -
AHSERL2: O-acetylhomoserine (thiol)-lyase | O-Acetyl-L-homoserine + Hydrogen sulfide -> Acetate + H+ + L-homocysteine | cytosol | 2.5.1.49 | 398511.4.962.peg | -
CYSTS: Cystathionine Beta-Synthase | L-homocysteine + L-serine -> L-cystathionine + H2O | cytosol | 4.2.1.22 | 398511.4.1621_5.peg or 398511.4.3884_5.peg or 398511.4.789_5.peg | -
CYSTL: cystathionine b-lyase | L-cystathionine + H2O -> L-homocysteine + Ammonium + Pyruvate | cytosol | 4.4.1.8 | 398511.4.1799_18.peg | -
METS: Methionine Synthase | 5-Methyltetrahydrofolate + L-homocysteine -> H+ + L-methionine + 5,6,7,8-Tetrahydrofolate | cytosol | 2.1.1.13 | 398511.4.2992.peg | -
METAT: Methionine Adenosyltransferase | ATP + H2O + L-methionine -> S-Adenosyl-L-methionine + phosphate + Diphosphate | cytosol | 2.5.1.6 | g.1270.peg.4048 | -
METSOXR1r: L-methionine-S-oxide reductase, reversible | L-Methionine Sulfoxide + Reduced thioredoxin <-> H2O + L-methionine + Oxidized thioredoxin | cytosol | 1.8.4.13, 1.8.4.14 | g.1270.peg.3436 or g.1270.peg.1784 | -
MTHPTGHM: 5 methyltetrahydropteroyltriglutamate homocysteine S methyltransferase | 5 Methyltetrahydropteroyltri L glutamate + L-homocysteine -> L-methionine + Tetrahydropteroyltri L glutamate | cytosol | 2.1.1.14 | 398511.4.519_18.peg | -
SHSL1r: O-succinylhomoserine lyase reversible | L-cysteine + O-Succinyl-L-homoserine <-> L-cystathionine + H+ + Succinate | cytosol | 4.2.99.9 | 398511.4.peg.2990 or 398511.4.peg.3103 | -
CYSS: cysteine synthase | O-Acetyl-L-serine + Hydrogen sulfide -> Acetate + L-cysteine + H+ | cytosol | 2.5.1.47 | 398511.4.1621_5.peg or 398511.4.3884_5.peg or 398511.4.789_5.peg | -
METB1: O-Acetyl-L-homoserine succinate-lyase (adding cysteine) | O-Acetyl-L-homoserine + L-cysteine -> Acetate + L-cystathionine + H+ | cytosol | 2.5.1.48 | 398511.4.2990.peg or 398511.4.3103.peg | -
SHSL2: O-succinylhomoserine lyase (H2S), irreversible | Hydrogen sulfide + O-Succinyl-L-homoserine -> H+ + L-homocysteine + Succinate | cytosol | 4.2.99.9 | 398511.4.peg.2990 or 398511.4.peg.3103 | -
HKMPPI: 2-Hydroxy-3-keto-5-methylthiopentenyl-1-phosphate isomerase | 2-Hydroxy-3-keto-5-methylthiopentenyl-1-phosphate -> 2,3-diketo-5-methylthio-1-phosphopentane | cytosol | 5.3.2.5 | g.1270.peg.2713 | -
DKMPPD3: Acireductone Synthase (Homo Sapiens) | 2,3-diketo-5-methylthio-1-phosphopentane + H2O -> 1,2-Dihydroxy-5-(Methylthio)Pent-1-En-3-One + H+ + phosphate | cytosol | - | g.1270.peg.2153 | -
DKMPPD2: Acireductone Dixoygenase 1 (Homo Sapiens) | 1,2-Dihydroxy-5-(Methylthio)Pent-1-En-3-One + O2 -> 2-keto-4-methylthiobutyrate + Formate + H+ | cytosol | - | g.1270.peg.2805 | -
UNK3: 2-keto-4-methylthiobutyrate transamination | 2-keto-4-methylthiobutyrate + L-glutamate -> 2-Oxoglutarate + L-methionine | cytosol | 2.6.1.5, 2.6.1.57 | g.1270.peg.1665 | -
HSST: homoserine O-succinyltransferase | L-homoserine + Succinyl-CoA -> CoA + O-Succinyl-L-homoserine | cytosol | 2.3.1.46 | 398511.4.3730.peg | -
SHSL4: O-succinylhomoserine lyase (elimination) | H2O + O-Succinyl-L-homoserine -> 2-Oxobutanoate + H+ + Ammonium + Succinate | cytosol | - | g.1270.peg.2974 or g.1270.peg.2539 | -
MCLOR: 3-Mercaptolactate:NAD+ Oxidoreductase | 3-Mercaptolactate + NAD+ <-> H+ + 3-mercaptopyruvate + NADH | cytosol | 1.1.1.27 | g.1270.peg.4132 | -
MCPST: 3-Mercaptopyruvate Sulfurtransferase | hydrogen cyanide + 3-mercaptopyruvate -> H+ + Pyruvate + thiocyanate | cytosol | 2.8.1.2 | g.1270.peg.1064 | -
RE3009C | Phosphoadenosine phosphosulfate + Reduced thioredoxin -> 2 H+ + adenosine 3,5-bismonophosphate(4-) + Sulfite + Oxidized thioredoxin | cytosol | - | g.1270.peg.2230 and g.1270.peg.2230 | -
SERATi: Serine acetyltransferase (EC 2.3.1.30) | Acetyl-CoA + L-serine -> O-Acetyl-L-serine + CoA | cytosol | 2.3.1.30 | 398511.4.1641_1.peg or 398511.4.223_3.peg | -
r0060: L-Serine Ammonia-Lyase Ec:4.3.1.17 | L-serine -> Ammonium + Pyruvate | cytosol | 4.3.1.17 | g.1270.peg.3002 and g.1270.peg.3327 | -

Genes: g.1270.peg.3947, g.1270.peg.3618, g.1270.peg.1717, 398511.4.962.peg, 398511.4.peg.962, g.1270.peg.825, 398511.4.1621_5.peg, 398511.4.3884_5.peg, 398511.4.789_5.peg, 398511.4.peg.1621, 398511.4.peg.3884, 398511.4.peg.789, 398511.4.1799_18.peg, g.1270.peg.2805, g.1270.peg.2153, g.1270.peg.2713, 398511.4.3730.peg, g.1270.peg.4132, g.1270.peg.1064, g.1270.peg.4048, 398511.4.2990.peg, 398511.4.3103.peg, 398511.4.2992.peg, g.1270.peg.3436, g.1270.peg.1784, 398511.4.519_18.peg, g.1270.peg.2230, g.1270.peg.4129, 398511.4.1641_1.peg, 398511.4.223_3.peg, 398511.4.peg.2990, 398511.4.peg.3103, g.1270.peg.2974, g.1270.peg.2539, g.1270.peg.1665, g.1270.peg.3002, g.1270.peg.3327